Nitrogen metabolism - Gardnerella swidsinskii
KEGG pathway gsw00910
Organism: Gardnerella swidsinskii (Prokaryotes > Bacteria > Actinomycetota > Gardnerella)
Genes are placed on KEGG's reference pathway by orthology. The organism may not use every step.
Class: Metabolism > Energy metabolism

[Reactions]
  Ammonia => L-Glutamine. ATP + L-Glutamate + Ammonia <=> ADP + Orthophosphate + L-Glutamine (R00253, EC 6.3.1.2). Catalysed by glutamine synthetase: glnA (K9E37_01985), glnA (K9E37_02120).
  CO2 => HCO3-. HCO3- + H+ <=> CO2 + H2O (R10092, EC 4.2.1.1). Catalysed by carbonic anhydrase: K9E37_03215.
